One subsystem of AGORA2 Corynebacterium sp HFH0082, a genome-scale metabolic model of Corynebacterium sp HFH0082, version 2.01: 4 reactions and 5 genes.

- D-Glucose 1-phosphate + H+ + UTP <=> Diphosphate + UDPglucose in the cytosol. UTP-Glucose-1-Phosphate Uridylyltransferase (EC 2.7.7.9), encoded by HMPREF1206_RS10405.
- UDPglucose <=> UDP-D-galactose(2-) in the cytosol. UDPglucose 4-Epimerase (EC 5.1.3.2), encoded by HMPREF1206_RS03205 or HMPREF1206_RS07035.
- H2O + Lactose => D-Galactose + D-glucose in the cytosol. b-galactosidase (EC 3.2.1.23), encoded by HMPREF1206_RS05125.
- ATP + D-Galactose => ADP + D-galactopyranose 1-phosphate + H+ in the cytosol. Galactokinase (EC 2.7.1.6), encoded by HMPREF1206_RS09345.

Subsystem: Galactose metabolism